Fructose and mannose metabolism in unclassified Roseburia (metagenomic species pangenome msp_0094)
Subsystem of Gut microbiome atlas model msp_0094, a genome-scale metabolic model of unclassified Roseburia (metagenomic species pangenome msp_0094). It holds 12 reactions.
The model file names no subsystems; reactions are grouped by the subsystem or pathway that their identifiers have in BiGG, VMH, KEGG or MetaCyc, so a group may be only a fragment of its pathway.

- L-Fuculose1-phosphate <=> Glycerone-phosphate + L-Lactaldehyde in the cytosol. L-Fuculose-1-phosphate lactaldehyde-lyase (EC 4.1.2.17), no gene assigned.
- L-Rhamnulose 1-phosphate <=> Glycerone-phosphate + L-Lactaldehyde in the cytosol. L-Rhamnulose-1-phosphate lactaldehyde-lyase (EC 4.1.2.19), no gene assigned.
- L-Rhamnose <=> L-Rhamnulose in the cytosol. L-Rhamnose ketol-isomerase (EC 5.3.1.14), no gene assigned.
- ATP + L-Rhamnulose <=> ADP + L-Rhamnulose 1-phosphate in the cytosol. ATP:L-rhamnulose 1-phosphotransferase (EC 2.7.1.5), no gene assigned.
- H+ + D-Mannose + Protein N-pros-phosphohistidine => D-mannose-6-phosphate + Protein histidine in the cytosol. Protein-N(pai)-phosphohistidine:sugar N(pai)-phosphotransferase (EC 2.7.1.69), no gene assigned.
- D-mannose-6-phosphate <=> D-Mannose1-phosphate in the cytosol. D-Mannose 6-phosphate 1,6-phosphomutase (EC 5.4.2.8), no gene assigned.
- GTP + D-Mannose1-phosphate <=> PPi + GDP-mannose in the cytosol. GTP:alpha-D-mannose-1-phosphate guanylyltransferase (EC 2.7.7.13), no gene assigned.
- GDP-mannose => H2O + GDP-4-dehydro-D-rhamnose in the cytosol. GDPmannose 4,6-hydro-lyase (EC 4.2.1.47), no gene assigned.
- NADPH + H+ + GDP-4-dehydro-D-rhamnose => NADP + GDP-L-fucose in the cytosol. GDP-L-fucose:NADP+ 4-oxidoreductase (3,5-epimerizing) (EC 1.1.1.271), no gene assigned.
- H+ + D-Fructose + Protein N-pros-phosphohistidine => D-fructose-1-phosphate + Protein histidine in the cytosol. Protein-N(pai)-phosphohistidine:sugar N(pai)-phosphotransferase (EC 2.7.1.69), no gene assigned.
- ATP + D-fructose-1-phosphate => ADP + D-fructose-1,6-bisphosphate in the cytosol. ATP:D-fructose-1-phosphate 6-phosphotransferase (EC 2.7.1.56), no gene assigned.
- D-fructose-1-phosphate => Glycerone-phosphate + D-Glyceraldehyde in the cytosol. D-Fructose 1-phosphate D-glyceraldehyde-3-phosphate-lyase (EC 4.1.2.13), no gene assigned.